Organism: Homo sapiens
Evidence: text mining, prediction, high-throughput screens or automatic expansion of pathway diagrams; not curated as such by hand

Text-mined or predicted regulation:
1. SP1 (Transcription factor Sp1) induces transcription of [this gene product] [ExTRI; PMID 14573776, 17920708]
2. SP3 (Transcription factor Sp3) induces transcription of [this gene product] [ExTRI; PMID 14573776]
3. TBX5 (T-box transcription factor TBX5) induces transcription of [this gene product] [ExTRI; PMID 15591049]
4. TP53 (Cellular tumor antigen p53) induces transcription of [this gene product] [ExTRI; PMID 7556087]
5. YBX1 (Y-box-binding protein 1) induces transcription of [this gene product] [ExTRI; PMID 12192037]
6. Transcription factors without a cited paper, each regulates transcription of [this gene product]: CEBPA, HNF4A [PAZAR, DoRothEA confidence D]; EP300, GABPA [ENCODE-distal]; MBD2, ZHX2 [ReMap, DoRothEA confidence D]

Target: UTS2R
Identifier: Q9UKP6
Protein name: Urotensin-2 receptor